MapMan bin: Chromatin organisation > DNA methylation > RNA-directed DNA methylation (RdDM) pathway > RDR2-polymerase accessory protein (CLSY1/2)
Species: Lolium perenne
Database: MapMan bin assignment (PLAZA 5.0)
Identifier: 12.5.1.10
Parent bin: Chromatin organisation > DNA methylation > RNA-directed DNA methylation (RdDM) pathway

Genes assigned to this bin (1):
- V3.Lp_chr2_0G540
